Peptidoglycan biosynthesis in Cellulomonas marina

Class: Cell wall biogenesis. Proteins placed by automatic annotation (unreviewed entries).

Member: D-alanine--D-alanine ligase (EC 6.3.2.4). Genes: ddl (SAMN05421867_107177, A0A1I0YHZ6), ddl (SAMN05421867_10864, A0A1I0YNH6)
  2 D-alanine + ATP = D-alanyl-D-alanine + ADP + phosphate + H(+) [RHEA:11224]
Member: UDP-N-acetylmuramate dehydrogenase (EC 1.3.1.98). Genes: murB (SAMN05421867_105130, A0A1I0XKZ1)
  UDP-N-acetyl-alpha-D-muramate + NADP(+) = UDP-N-acetyl-3-O-(1-carboxyvinyl)-alpha-D-glucosamine + NADPH + H(+) [RHEA:12248]
Member: glutamate racemase (EC 5.1.1.3). Genes: murI (SAMN05421867_101180, A0A1I0V5L7)
  L-glutamate = D-glutamate [RHEA:12813]
Member: UDP-N-acetylmuramoyl-L-alanine--D-glutamate ligase (EC 6.3.2.9). Genes: murD (SAMN05421867_101460, A0A1I0VM46)
  UDP-N-acetyl-alpha-D-muramoyl-L-alanine + D-glutamate + ATP = UDP-N-acetyl-alpha-D-muramoyl-L-alanyl-D-glutamate + ADP + phosphate + H(+) [RHEA:16429]
Member: UDP-N-acetylglucosamine 1-carboxyvinyltransferase (EC 2.5.1.7). Genes: murA (SAMN05421867_10860, A0A1I0YNL8)
  phosphoenolpyruvate + UDP-N-acetyl-alpha-D-glucosamine = UDP-N-acetyl-3-O-(1-carboxyvinyl)-alpha-D-glucosamine + phosphate [RHEA:18681]
Member: UDP-N-acetylmuramate--L-alanine ligase (EC 6.3.2.8). Genes: murC (SAMN05421867_101463, A0A1I0VL47)
  UDP-N-acetyl-alpha-D-muramate + L-alanine + ATP = UDP-N-acetyl-alpha-D-muramoyl-L-alanine + ADP + phosphate + H(+) [RHEA:23372]
Member: UDP-N-acetylmuramoyl-tripeptide--D-alanyl-D-alanine ligase (EC 6.3.2.10). Genes: murF (SAMN05421867_101458, A0A1I0VK91)
  D-alanyl-D-alanine + UDP-N-acetyl-alpha-D-muramoyl-L-alanyl-gamma-D-glutamyl-meso-2,6-diaminopimelate + ATP = UDP-N-acetyl-alpha-D-muramoyl-L-alanyl-gamma-D-glutamyl-meso-2,6-diaminopimeloyl-D-alanyl-D-alanine + ADP + phosphate + H(+) [RHEA:28374]
Member: phospho-N-acetylmuramoyl-pentapeptide-transferase (EC 2.7.8.13). Genes: mraY (SAMN05421867_101459, A0A1I0VMW7)
  UDP-N-acetyl-alpha-D-muramoyl-L-alanyl-gamma-D-glutamyl-meso-2,6-diaminopimeloyl-D-alanyl-D-alanine + di-trans,octa-cis-undecaprenyl phosphate = di-trans,octa-cis-undecaprenyl diphospho-N-acetyl-alpha-D-muramoyl-L-alanyl-D-glutamyl-meso-2,6-diaminopimeloyl-D-alanyl-D-alanine + UMP [RHEA:28386]
Member: undecaprenyldiphospho-muramoylpentapeptide beta-N-acetylglucosaminyltransferase (EC 2.4.1.227). Genes: murG (SAMN05421867_101462, A0A1I0VKZ8)
  di-trans,octa-cis-undecaprenyl diphospho-N-acetyl-alpha-D-muramoyl-L-alanyl-D-glutamyl-meso-2,6-diaminopimeloyl-D-alanyl-D-alanine + UDP-N-acetyl-alpha-D-glucosamine = di-trans,octa-cis-undecaprenyl diphospho-[N-acetyl-alpha-D-glucosaminyl-(1->4)]-N-acetyl-alpha-D-muramoyl-L-alanyl-D-glutamyl-meso-2,6-diaminopimeloyl-D-alanyl-D-alanine + UDP + H(+) [RHEA:31227]
Other members. Genes: murE (SAMN05421867_101457, A0A1I0VLK7), SAMN05421867_10736 (A0A1I0YBG4)
